Cytoskeleton in muscle cells - Haliotis asinina (tropical abalone)
KEGG pathway hasi04820
Organism: Haliotis asinina (tropical abalone) (Eukaryotes > Animals > other Protostomes > Mollusks)
Derived from the reference map by orthology, which does not show that the pathway is active here.
Only part of this genome's gene assignments is listed here.
Class: Cellular Processes > Cell motility

Genes:
- 137290079: AMP deaminase [K01490; EC 3.5.4.6]
- 137292288: sodium/potassium-transporting ATPase subunit alpha [K01539; EC 7.2.2.13]
- 137268387: enolase 1/2/3 [K01689; EC 4.2.1.11]
- 137294471: dishevelled associated activator of morphogenesis [K04512]
- 137278286: thrombospondin 2/3/4/5 [K04659]
- 137290654: laminin, alpha 1/2 [K05637]
- 137290553: actin, cytoplasmic 1-like [K05692]
- 137290557: actin, cytoplasmic 2 [K05692]
- 137290563: actin, cytoplasmic 1-like [K05692]
- 137261940: vinculin [K05700]
- 137274275: diaphanous 3 [K05745]
- 137273647: spectrin alpha, non-erythrocytic (fodrin) [K06114]
- 137293937: spectrin beta chain-like isoform X1 [K06115]
- 137298473: collagen type I alpha [K06236]
- 137277610: collagen alpha-1(I) chain-like isoform X1 [K06237]
- 137281811: collagen alpha-2(IV) chain-like [K06237]
- 137268869: agrin [K06254]
- 137295696: dystroglycan 1 [K06265]
- 137260033: talin [K06271]
- 137255779: integrin alpha 7 [K06583]
- 137255660: integrin alpha 8 [K06584]
- 137294179: nidogen (entactin) [K06826]
- 137277718: lamin B [K07611]
- 137290319: collagen type IX alpha [K08131]
- 137258401: ankyrin-2 [K09255]
- 137284736: myosin heavy chain 9/10/11/14 [K10352]
- 137296694: F-actin-capping protein subunit alpha [K10364]
- 137267918: F-actin-capping protein subunit beta [K10365]
- 137286653: dystrophin [K10366]
- 137259713: tropomodulin [K10370]
- 137261828: troponin T, fast skeletal muscle [K12046]
- 137272926: beta-sarcoglycan [K12566]
- 137265763: myosin regulatory light chain 9 [K12755]
- 137285252: myosin heavy chain, striated muscle-like [K17751]
- 137285256: myosin heavy chain, striated muscle-like [K17751]
- 137285265: myosin heavy chain, striated muscle-like [K17751]
- 137293597: Delta14-sterol reductase (lamin-B receptor) [K19532; EC 1.3.1.70]
- 137298386: collagen alpha-1(I) chain-like isoform X1 [K19721]
- 137284451: PDZ and LIM domain protein 5/6/7 [K19867]
- 137282137: ankyrin repeat domain-containing protein 23 [K21438]
- 137296029: sarcospan [K22194]
- 137278094: fibrillin 2/3 [K23342]
- 137284452: PDZ and LIM domain protein 1/2/3/4 [K23353]
- 137256114: formic-like protein [K23957]
- 137258350: beta-syntrophin [K24064]
- 137273976: zeta-sarcoglycan [K27062]
- 137296646: transmembrane protein 43 [K27488]
